Reactions with no subsystem in Helicobacter typhlonius
Subsystem of EMBL GEMs Helicobacter typhlonius, a genome-scale metabolic model of Helicobacter typhlonius. It holds 8 reactions and 4 genes.

1. NAD(P)H-flavin oxidoreductase (FLDO), EC 1.5.1.39
   Reduced FMN + NADP+ => FMN + H+ + NADPH  (cytosol)
   Genes: BN2458_RS03885 [WP_034325813_1] and BN2458_RS08290 [WP_034327818_1]

2. 3-ketoacyl-CoA thiolase (KAT6), EC 2.3.1.9
   3-Oxotetradecanoyl-CoA + CoA => Acetyl-CoA + Dodecanoyl-CoA (n-C12:0CoA)  (cytosol)

3. Pyruvate synthase (POR_2)
   CoA + Pyruvate + Ferredoxin (oxidized form 4:2) <=> Acetyl-CoA + CO2 + H+ + Ferredoxin (reduced form 4:2)  (cytosol)

4. KDOCT, EC 2.7.7.38
   CTP + 3-Deoxy-D-manno-2-octulosonate => CMP-3-deoxy-D-manno-octulosonate + Diphosphate  (cytosol)
   Genes: kdsB [WP_034342745_1]

5. Nicotinate phosphoribosyltransferase (NCTPPRT)
   Nicotinate D-ribonucleotide + Diphosphate <=> H+ + Nicotinate + 5-Phospho-alpha-D-ribose 1-diphosphate  (cytosol)

6. SCYSSL (SCYSSL_1)
   2 Reduced glutathione + S-Sulfo-L-cysteine <=> L-Cysteine + Oxidized glutathione + H+ + Sulfite  (cytosol)

7. Cysteine lyase (nadph) (CYSLY3)
   L-Cysteine + H+ + NADPH => L-Alanine + Hydrogen sulfide + NADP+  (cytosol)
   Genes: BN2458_RS03430 [WP_034343871_1]

8. Biomass reaction (Growth)
   0.000215957 10-Formyltetrahydrofolate + 0.497466 L-Alanine + 0.000215957 S-Adenosyl-L-methionine + 0.286451 L-Arginine + 0.233442 L-Asparagine + 0.233442 L-Aspartate + 52.4155 ATP + 0.00504062 Calcium + 0.00504062 Chloride + 0.000557809 CoA + 9.68419e-05 Co2+ + 0.129292 CTP + 0.000686609 Cu2+ + 0.0886878 L-Cysteine + 0.0253397 DATP + 0.0261638 DCTP + 0.0261638 DGTP + 0.0253397 DTTP + 0.000215957 FAD + 0.00650293 Fe2+ + 0.00756142 Fe3+ + 0.254849 L-Glutamine + 0.254849 L-Glutamate + 0.59329 Glycine + 0.208303 GTP + 47.0666 H2O + 0.0917461 L-Histidine + 0.281354 L-Isoleucine + 0.189029 Potassium + 0.436303 L-Leucine + 0.332324 L-Lysine + 0.148832 L-Methionine + 0.00840103 Magnesium + 0.000215957 5,10-Methylenetetrahydrofolate + 0.000669178 Mn2+ + 9.68419e-05 Menaquinol 8 + 0.00177318 NAD+ + 0.000432883 NADP+ + 0.179414 L-Phenylalanine + 0.214074 L-Proline + 0.000215957 Pyridoxal 5'-phosphate + 0.000215957 Riboflavin + 0.208977 L-Serine + 0.004201 Sulfate + 0.000215957 5,6,7,8-Tetrahydrofolate + 0.000215957 Thiamine diphosphate + 0.245675 L-Threonine + 0.0550478 L-Tryptophan + 0.133541 L-Tyrosine + 0.0968419 Undecaprenyl-diphospho-N-acetylmuramoyl-(N-acetylglucosamine)-L-ala-D-glu-meso-2,6-diaminopimeloyl-D-ala-D-ala + 0.139553 UTP + 0.409798 L-Valine + 0.000330231 Zinc => 52.2462 ADP + 52.2462 H+ + 52.242 Phosphate + 0.749462 Diphosphate  (cytosol)

Genes: BN2458_RS03430, BN2458_RS03885, BN2458_RS08290, kdsB